Triacylglycerol biosynthesis in Rhizophagus irregularis DAOM 181602=DAOM 197198

Class: Glycerolipid metabolism. Proteins placed by automatic annotation (unreviewed entries).

Member: diacylglycerol O-acyltransferase (EC 2.3.1.20). Genes: GLOIN_2v1689208 (A0A2P4PCP4)
  an acyl-CoA + a 1,2-diacyl-sn-glycerol = a triacyl-sn-glycerol + CoA [RHEA:10868]
